A KEGG organism pathway
Organism: Varunaivibrio sulfuroxidans (Prokaryotes > Bacteria > Alphaproteobacteria > Varunaivibrio)
Genes are placed on KEGG's reference pathway by orthology. The organism may not use every step.

Genes
  rpoB (P3M64_12670): DNA-directed RNA polymerase subunit beta [K03043; EC 2.7.7.6]
  rpoC (P3M64_12675): DNA-directed RNA polymerase subunit beta' [K03046; EC 2.7.7.6]
  P3M64_12825: DNA-directed RNA polymerase subunit alpha [K03040; EC 2.7.7.6]
  rpoZ (P3M64_02890): DNA-directed RNA polymerase subunit omega [K03060; EC 2.7.7.6]

This pathway is RNA polymerase - Varunaivibrio sulfuroxidans.
KEGG pathway vsu03020
Class: Genetic Information Processing > Transcription
